Pyridoxal 5'-phosphate salvage in Tetradesmus obliquus

Class: Cofactor metabolism. Proteins placed by automatic annotation (unreviewed entries).

Sub-pathway: pyridoxal 5'-phosphate from pyridoxine 5'-phosphate
Step 1 of 1: pyridoxal 5'-phosphate synthase (EC 1.4.3.5); NAD(P)H-hydrate epimerase (EC 5.1.99.6). Genes: BQ4739_LOCUS9709 (A0A383VXE9)
  pyridoxine 5'-phosphate + O2 = pyridoxal 5'-phosphate + H2O2 [RHEA:15149]
  pyridoxamine 5'-phosphate + O2 + H2O = pyridoxal 5'-phosphate + H2O2 + NH4(+) [RHEA:15817]
  (6R)-NADHX = (6S)-NADHX [RHEA:32215]
  (6R)-NADPHX = (6S)-NADPHX [RHEA:32227]

Not placed at a step:
Other members. Genes: BQ4739_LOCUS7421 (A0A383VN95)
